A KEGG organism pathway
Organism: Pseudonaja textilis (eastern brown snake) (Eukaryotes > Animals > Reptiles > Squamata)
Derived from the reference map by orthology, which does not show that the pathway is active here.

## Reaction sequence 1 (genes listed for only part of it)
(1) D-Galactose <=> alpha-D-Galactose (R10619, EC 5.1.3.3). Catalysed by aldose 1-epimerase: GALM (113433391).
(2) alpha-D-Galactose => alpha-D-Galactose 1-phosphate. ATP + alpha-D-Galactose <=> ADP + alpha-D-Galactose 1-phosphate (R01092, EC 2.7.1.6). Catalysed by galactokinase: GALK1 (113437153).
(3) alpha-D-Galactose 1-phosphate + UDP-glucose <=> UDP-alpha-D-galactose + D-Glucose 1-phosphate. Reaction R00955. No gene is listed for this step.
(4) UDP-alpha-D-galactose <=> UDP-glucose. UDP-glucose <=> UDP-alpha-D-galactose (R00291, EC 5.1.3.2). Catalysed by UDP-glucose 4-epimerase: GALE (113437565).

## Further reactions
  D-Galactose <=> Galactitol. D-Galactose + NADH + H+ <=> Galactitol + NAD+ (R01093, EC 1.1.1.21). Catalysed by aldehyde reductase: 113445954.
  D-Tagatose 6-phosphate <=> D-Tagatose 1,6-bisphosphate. D-Tagatose 6-phosphate + ATP <=> D-Tagatose 1,6-bisphosphate + ADP (R03236, EC 2.7.1.11). Catalysed by 6-phosphofructokinase 1: PFKL (113436780), PFKP (113442422), PFKM (113444821).
  D-Tagatose 6-phosphate <=> D-Tagatose 1,6-bisphosphate. CTP + D-Tagatose 6-phosphate <=> CDP + D-Tagatose 1,6-bisphosphate (R03237, EC 2.7.1.11). Catalysed by 6-phosphofructokinase 1: PFKL, PFKP, PFKM.
  D-Tagatose 6-phosphate <=> D-Tagatose 1,6-bisphosphate. UTP + D-Tagatose 6-phosphate <=> UDP + D-Tagatose 1,6-bisphosphate (R03238, EC 2.7.1.11). Catalysed by 6-phosphofructokinase 1: PFKL, PFKP, PFKM.
  D-Tagatose 6-phosphate <=> D-Tagatose 1,6-bisphosphate. ITP + D-Tagatose 6-phosphate <=> IDP + D-Tagatose 1,6-bisphosphate (R03239, EC 2.7.1.11). Catalysed by 6-phosphofructokinase 1: PFKL, PFKP, PFKM.
  D-Galactose <=> Galactitol. D-Galactose + NADPH + H+ <=> Galactitol + NADP+ (R01095, EC 1.1.1.21). Catalysed by aldehyde reductase: 113445954.
  UDP-alpha-D-galactose => Lactose. UDP-alpha-D-galactose + D-Glucose <=> UDP + Lactose (R00503, EC 2.4.1.22). Catalysed by beta-1,4-galactosyltransferase 1: B4GALT1 (113444148); beta-1,4-galactosyltransferase 2: B4GALT2 (113440731).
  Lactose => alpha-D-Glucose + D-Galactose. Lactose + H2O <=> alpha-D-Glucose + D-Galactose (R01678, EC 3.2.1.108, 3.2.1.23). Catalysed by lactase-phlorizin hydrolase: LCT (113445465); beta-galactosidase: GLB1 (113448130).
  alpha-D-Glucose <=> alpha-D-Glucose 6-phosphate. ATP + alpha-D-Glucose <=> ADP + alpha-D-Glucose 6-phosphate (R01786, EC 2.7.1.1, 2.7.1.2). Catalysed by hexokinase: HK1 (113444691), 113444692, 113445888, HK3 (113449956); glucokinase: GCK (113447689).
  alpha-D-Galactosyl-(1->3)-1D-myo-inositol <=> D-Galactose + myo-Inositol. alpha-D-Galactosyl-(1->3)-1D-myo-inositol + H2O <=> myo-Inositol + D-Galactose (R01194, EC 3.2.1.22). Catalysed by alpha-galactosidase: GLA (113437806).
  Raffinose => Sucrose. Raffinose + H2O <=> D-Galactose + Sucrose (R01103, EC 3.2.1.22). Catalysed by alpha-galactosidase: GLA.
  Sucrose => D-Glucose + D-Fructose. Sucrose + H2O <=> D-Fructose + D-Glucose (R00801, EC 3.2.1.20). Catalysed by maltase-glucoamylase: SI (113439709); lysosomal alpha-glucosidase: GAA (113437036), 113438821; neutral alpha-glucosidase C: GANC (113442219).
  Melibiose => D-Galactose + D-Glucose. Melibiose + H2O <=> D-Galactose + D-Glucose (R01101, EC 3.2.1.22). Catalysed by alpha-galactosidase: GLA.
  Stachyose => D-Galactose + Raffinose. Stachyose + H2O <=> Raffinose + D-Galactose (R03634, EC 3.2.1.22). Catalysed by alpha-galactosidase: GLA.
  D-Gal alpha 1->6D-Gal alpha 1->6D-Glucose => Melibiose + D-Galactose. D-Gal alpha 1->6D-Gal alpha 1->6D-Glucose + H2O <=> D-Galactose + Melibiose (R05549, EC 3.2.1.22). Catalysed by alpha-galactosidase: GLA.
  D-Glucose 1-phosphate <=> UDP-glucose. UTP + D-Glucose 1-phosphate <=> Diphosphate + UDP-glucose (R00289, EC 2.7.7.9). Catalysed by UTP--glucose-1-phosphate uridylyltransferase: UGP2 (113444234).
  D-Glucose 1-phosphate <=> alpha-D-Glucose 6-phosphate (R00959, EC 5.4.2.2). Catalysed by phosphoglucomutase: 113447947, 113447996; phosphoglucomutase / phosphopentomutase: PGM2 (113435794).
  3-beta-D-Galactosyl-sn-glycerol <=> Glycerol + D-Galactose. 3-beta-D-Galactosyl-sn-glycerol + H2O <=> D-Galactose + Glycerol (R01104, EC 3.2.1.22). Catalysed by alpha-galactosidase: GLA.
  Epimelibiose <=> D-Mannose + D-Galactose. Epimelibiose + H2O <=> D-Mannose + D-Galactose (R01329, EC 3.2.1.22). Catalysed by alpha-galactosidase: GLA.
  Melibiitol <=> D-Sorbitol + D-Galactose. Melibiitol + H2O <=> D-Sorbitol + D-Galactose (R02926, EC 3.2.1.22). Catalysed by alpha-galactosidase: GLA.

Name of this pathway: Galactose metabolism - Pseudonaja textilis (eastern brown snake)
KEGG pathway ptex00052
Class: Metabolism > Carbohydrate metabolism
